# Apoptosis - multiple species - Phyllopteryx taeniolatus (common seadragon)
KEGG pathway ptao04215
Organism: Phyllopteryx taeniolatus (common seadragon) (Eukaryotes > Animals > Fishes > other Teleostei)
Projected from a reference pathway through KEGG orthologs, so not all of it need apply to this organism.
Class: Cellular Processes > Cell growth and death

Apoptosis is an evolutionarily conserved process used by multicellular organisms to developmentally regulate cell number or to eliminate cells that are potentially detrimental to the organism. The major players are caspases, caspase inhibitors, members of the Bcl-2 family of pro- and anti-apoptotic proteins and adaptors of the Ced-4/APAF-1 type. Mammals, by comparison with Caenorhabditis and Drosophila, exhibit highly complex extrinsic and intrinsic pathways for apoptosis induction. However, recent analyses of whole genome sequences from cnidarians (e.g. Hydra) suggest that the caspase and Bcl-2 families were already highly complex in cnidarians and that Caenorhabditis and Drosophila lost many of the genes involved in apoptosis.

[Interactions and regulation (reference wiring, genes placed by orthology)]
* tnfrsf1a/si:ch211-112c15.8 activates fadd.
* fadd activates casp10/casp8.
* casp10/casp8 activates casp7.
* 133478752 [BID]/133485451 [BCL2L11] inhibits bcl2b/bcl2l1.
* bcl2b/bcl2l1 inhibits 133466321 [BAX]/zgc:153993.
* diabloa/133482253 [DIABLO] inhibits birc2 group (birc2, xiap, birc5a, birc5b).
* birc2 group inhibits casp9, casp7 and casp3a/casp3b.
* casp9 activates casp7 and casp3a/casp3b.
* 133487722 [HTRA2] inhibits birc2 group.
* septin4b/133466823 [SEPT4] inhibits birc2 group.
* 133486248 [CYC]/133486340 [CYC] activates apaf1.
* apaf1 activates casp9.
* mapk8b group (mapk8b, mapk9, mapk8a, mapk10) indirectly activates apaf1.
* birc7 inhibits casp7.
* ngfra/ngfrb/nradd activates fadd.

[Genes]
* apaf1 (133471744): apoptotic protease-activating factor 1 [K02084]
* 133466321: apoptosis regulator BAX [K02159]
* zgc:153993 (133470016): apoptosis regulator BAX [K02159]
* bcl2b (133488470): apoptosis regulator Bcl-2 [K02161]
* casp3a (133476745): caspase-3a [K02187; EC 3.4.22.56]
* casp3b (133484344): caspase-3b [K02187; EC 3.4.22.56]
* fadd (133469153): protein FADD [K02373]
* boka (133481394): Bcl-2-related ovarian killer protein [K02561]
* bokb (133489021): Bcl-2-related ovarian killer protein [K02561]
* ngfra (133466016): tumor necrosis factor receptor superfamily member 16 [K02583]
* ngfrb (133469414): nerve growth factor receptor b [K02583]
* nradd (133479117): tumor necrosis factor receptor superfamily member 16 isoform X1 [K02583]
* tnfrsf1a (133479490): tumor necrosis factor receptor superfamily member 1A [K03158]
* si:ch211-112c15.8 (133482633): tumor necrosis factor receptor superfamily member 1A isoform X1 [K03158]
* casp7 (133468998): caspase-7 [K04397; EC 3.4.22.60]
* casp10 (133486338): caspase-8 isoform X1 [K04398; EC 3.4.22.61]
* casp8 (133488498): caspase-8 isoform X1 [K04398; EC 3.4.22.61]
* casp9 (133475967): caspase-9 [K04399; EC 3.4.22.62]
* mapk8b (133469052): mitogen-activated protein kinase 8 isoform X1 [K04440; EC 2.7.11.24]
* mapk9 (133484364): mitogen-activated protein kinase 9 [K04440; EC 2.7.11.24]
* mapk8a (133485601): mitogen-activated protein kinase 8 isoform X1 [K04440; EC 2.7.11.24]
* mapk10 (133490325): mitogen-activated protein kinase 10 isoform X1 [K04440; EC 2.7.11.24]
* bcl2l1 (133485477): bcl-2-like protein 1 isoform X1 [K04570]
* xiap (133484417): E3 ubiquitin-protein ligase XIAP [K04725; EC 2.3.2.27]
* 133478752: BH3 interacting domain death agonist [K04726]
* becn1 (133469464): beclin-1 isoform X1 [K08334]
* 133487722: serine protease HTRA2, mitochondrial-like [K08669; EC 3.4.21.108]
* birc5a (133469370): baculoviral IAP repeat-containing protein 5 [K08731]
* birc5b (133484454): baculoviral IAP repeat-containing protein 5 [K08731]
* 133486248: cytochrome c [K08738]
* 133486340: cytochrome c [K08738]
* 133482253: diablo IAP-binding mitochondrial protein-like isoform X1 [K10522]
* diabloa (133482254): diablo, IAP-binding mitochondrial protein a isoform X1 [K10522]
* birc6 (133485611): baculoviral IAP repeat-containing protein 6 isoform X1 [K10586; EC 2.3.2.23]
* birc2 (133467404): baculoviral IAP repeat-containing protein 2 isoform X1 [K16060]
* birc7 (133470315): baculoviral IAP repeat-containing protein 7 [K16061]
* 133485451: Bcl-2-like protein 11 [K16341]
* 133466823: septin-4-like isoform X1 [K16943]
* septin4b (133482712): septin 4b isoform X1 [K16943]
